A KEGG organism pathway
Organism: Trichophyton verrucosum (Eukaryotes > Fungi > Ascomycetes > Eurotiomycetes)
The steps and any description are KEGG's general ones. This genome's genes are matched to them by orthology.

[Reactions]
- trans,trans-Farnesyl diphosphate => Presqualene diphosphate. 2 trans,trans-Farnesyl diphosphate <=> Diphosphate + Presqualene diphosphate (R00702, EC 2.5.1.21). Catalysed by farnesyl-diphosphate farnesyltransferase: TRV_00831.
- Presqualene diphosphate => Squalene. Presqualene diphosphate + NADPH + H+ <=> Diphosphate + Squalene + NADP+ (R02872, EC 2.5.1.21). Catalysed by farnesyl-diphosphate farnesyltransferase: TRV_00831.
- Squalene => (S)-2,3-Epoxysqualene. Squalene + Oxygen + [Reduced NADPH---hemoprotein reductase] <=> (S)-2,3-Epoxysqualene + [Oxidized NADPH---hemoprotein reductase] + H2O (R02874, EC 1.14.14.17). Catalysed by squalene monooxygenase: TRV_00314.

This pathway is Sesquiterpenoid and triterpenoid biosynthesis - Trichophyton verrucosum.
KEGG pathway tve00909
Class: Metabolism > Metabolism of terpenoids and polyketides
